A KEGG organism pathway
Organism: Aphidius gifuensis (Eukaryotes > Animals > Insects > Hymenoptera)
Derived from the reference map by orthology, which does not show that the pathway is active here.

Interactions and regulation (reference wiring, genes placed by orthology):
* Key: -> activation, -| inhibition, => induced expression, =| repressed expression, --- binding, -+- dissociation, ..> indirect effect, -/- lost interaction, ... state change.
* Cbp80 --- Cbp20; Upf1/122853547 [UPF1]
* Cpsf5 --- Cpsf6
* 122854578 [CLP1]/122854595 [CLP1] --- Pcf11
* the complex of Fip1 + Cpsf73/122859444 [CPSF3] + CPSF2 + CPSF1 + Clp --- the complex of Wdr33 + Wdr82 + 122854197 [PPP1C]/122858709 [PPP1C] + Ssu72
* 122851526 [NXF] group (122851526 [NXF], 122853433 [NXF], 122858640 [NXF], 122858792 [NXF]) --- 122857051 [NXT1_2]/122857053 [NXT1_2]
* Sym --- the complex of CstF50 + CstF64 + su(f)
* Hrb27C/msi/Rbp6 --- pAbp
* eRF1 --- the complex of Upf1/122853547 [UPF1] + Upf2 + 122847534 [UPF3]/122847919 [UPF3]
* the complex of Upf1/122853547 [UPF1] + Upf2 + 122847534 [UPF3]/122847919 [UPF3] --- eRF3
* eRF3 --- pAbp
* nonC --- mts group (mts, tws, wdb, Pp2A-29B, 122854095 [PPP2R3], 122859992 [PPP2R3], 122860382 [PPP2R3], 122855884 [PPP2R5]); 122858401 [SMG7]
* nonC -> Upf1/122853547 [UPF1] (phosphorylation, binding/association)
* 122858401 [SMG7] --- Smg5; Upf1/122853547 [UPF1]
* Smg5 --- Upf1/122853547 [UPF1]
* mts group --- Smg5; 122857262 [SMG6]
* 122857262 [SMG6] --- Upf1/122853547 [UPF1]
* HBS1 --- 122849228 [PELO]

Genes:
* Cbp80 (122859152): nuclear cap-binding protein subunit 1 [K12882]
* Cbp20 (122860583): nuclear cap-binding protein subunit 2 [K12883]
* 122847534: regulator of nonsense transcripts 3A-like [K14328]
* 122847919: regulator of nonsense transcripts 3B-like [K14328]
* tsu (122858488): RNA-binding protein 8A [K12876]
* mago (122857201): protein mago nashi homolog [K12877]
* btz (122855288): protein CASC3-like isoform X1 [K14323]
* 122855797: eukaryotic initiation factor 4A-III [K13025; EC 5.6.2.7]
* Bin1 (122859331): histone deacetylase complex subunit SAP18 [K14324]
* Pnn (122857742): pinin [K13114]
* Acn (122860130): apoptotic chromatin condensation inducer in the nucleus [K12875]
* 122852564: RNA-binding protein with serine-rich domain 1-A-like [K14325]
* Ref1 (122857554): THO complex subunit 4 [K12881]
* Dbp80 (122848405): DEAD-box helicase Dbp80 [K18655; EC 5.6.2.7]
* Gle1 (122848382): putative uncharacterized protein DDB_G0271606 [K18723]
* 122851526: nuclear RNA export factor 1-like [K14284]
* 122853433: nuclear RNA export factor 1-like [K14284]
* 122858640: nuclear RNA export factor 1-like [K14284]
* 122858792: nuclear RNA export factor 1-like [K14284]
* 122857051: NTF2-related export protein-like [K14285]
* 122857053: NTF2-related export protein-like [K14285]
* Hel25E (122851505): ATP-dependent RNA helicase WM6 [K12812; EC 5.6.2.7]
* Pym (122848239): partner of Y14 and mago [K14294]
* Srrm1 (122854394): serine/arginine repetitive matrix protein 1 isoform X1 [K13171]
* 122852653: mRNA-capping enzyme-like [K13917; EC 2.7.7.50, 3.6.1.74]
* mRNA-cap (122855234): mRNA-capping enzyme-like [K13917; EC 2.7.7.50, 3.6.1.74]
* 122855508: mRNA-capping enzyme-like [K13917; EC 2.7.7.50, 3.6.1.74]
* 122855563: mRNA-capping enzyme-like [K13917; EC 2.7.7.50, 3.6.1.74]
* 122848224: RNA-binding protein cabeza isoform X1 [K13098]
* TBPH (122859175): TAR DNA-binding protein 43 isoform X1 [K23600]
* Pabp2 (122852119): polyadenylate-binding protein 2-B isoform X1 [K14396]
* Cpsf5 (122856705): cleavage and polyadenylation specificity factor subunit 5 isoform X1 [K14397]
* Cpsf6 (122849191): cleavage and polyadenylation specificity factor subunit 6 isoform X1 [K14398]
* hrg (122857649): poly(A) polymerase type 3 [K14376; EC 2.7.7.19]
* 122854578: protein CLP1 homolog [K14399; EC 2.7.1.78]
* 122854595: LOW QUALITY PROTEIN: protein CLP1 homolog [K14399; EC 2.7.1.78]
* Pcf11 (122858808): uncharacterized protein LOC122858808 [K14400]
* CPSF1 (122857853): cleavage and polyadenylation specificity factor subunit 1 [K14401]
* CPSF2 (122854680): probable cleavage and polyadenylation specificity factor subunit 2 [K14402]
* Cpsf73 (122855731): cleavage and polyadenylation specificity factor 73 [K14403; EC 3.1.27.-]
* 122859444: cleavage and polyadenylation specificity factor 73-like [K14403; EC 3.1.27.-]
* Clp (122854767): cleavage and polyadenylation specificity factor subunit 4 [K14404]
* Fip1 (122853161): pre-mRNA 3'-end-processing factor FIP1 [K14405]
* Wdr33 (122848687): uncharacterized protein LOC122848687 [K15542]
* Wdr82 (122851510): WD repeat-containing protein 82 [K14962]
* 122854197: serine/threonine-protein phosphatase PP1-beta catalytic subunit [K06269; EC 3.1.3.16]
* 122858709: serine/threonine-protein phosphatase alpha-2 isoform [K06269; EC 3.1.3.16]
* Ssu72 (122858589): RNA polymerase II subunit A C-terminal domain phosphatase SSU72 [K15544; EC 3.1.3.16]
* CstF50 (122848756): cleavage stimulation factor subunit 1 [K14406]
* CstF64 (122849883): cleavage stimulation factor subunit 2 isoform X1 [K14407]
* su(f) (122859043): protein suppressor of forked [K14408]
* Sym (122847533): symplekin [K06100]
* Hrb27C (122855655): heterogeneous nuclear ribonucleoprotein 27C isoform X1 [K14411]
* msi (122856020): RNA-binding protein Musashi homolog Rbp6-like isoform X1 [K14411]
* Rbp6 (122857626): RNA-binding protein Musashi homolog Rbp6 isoform X1 [K14411]
* pAbp (122858700): polyadenylate-binding protein [K13126]
* eRF1 (122849579): eukaryotic peptide chain release factor subunit 1 isoform X1 [K03265]
* eRF3 (122852596): eukaryotic peptide chain release factor GTP-binding subunit ERF3A isoform X1 [K03267]
* 122853547: putative ATP-dependent RNA helicase ECM32 [K14326; EC 5.6.2.5, 5.6.2.3]
* Upf1 (122854182): regulator of nonsense transcripts 1 [K14326; EC 5.6.2.5, 5.6.2.3]
* Upf2 (122857952): regulator of nonsense transcripts 2 [K14327]
* nonC (122858032): serine/threonine-protein kinase SMG1 [K08873; EC 2.7.11.1]
* 122858401: protein SMG7-like [K14409]
* Smg5 (122851148): protein SMG5 [K11125]
* 122857262: uncharacterized protein LOC122857262 isoform X1 [K11124; EC 3.1.-.-]
* mts (122854050): serine/threonine-protein phosphatase PP2A [K04382; EC 3.1.3.16]
* Pp2A-29B (122850692): serine/threonine-protein phosphatase 2A 65 kDa regulatory subunit A alpha isoform isoform X1 [K03456]
* tws (122852223): serine/threonine-protein phosphatase 2A 55 kDa regulatory subunit B beta isoform isoform X1 [K04354]
* 122854095: LOW QUALITY PROTEIN: serine/threonine-protein phosphatase 2A regulatory subunit B'' subunit beta-like [K11583]
* 122859992: uncharacterized protein LOC122859992 [K11583]
* 122860382: serine/threonine-protein phosphatase 2A regulatory subunit B'' subunit gamma-like [K11583]
* wdb (122854702): serine/threonine-protein phosphatase 2A 56 kDa regulatory subunit epsilon isoform isoform X1 [K11584]
* 122855884: serine/threonine-protein phosphatase 2A 56 kDa regulatory subunit gamma isoform-like isoform X1 [K11584]
* HBS1 (122856941): HBS1-like protein [K14416]
* 122849228: protein pelota isoform X1 [K06965]

The pathway described above: mRNA surveillance pathway - Aphidius gifuensis
KEGG pathway agif03015
Class: Genetic Information Processing > Translation

The mRNA surveillance pathway is a quality control mechanism that detects and degrades abnormal mRNAs. These pathways include nonsense-mediated mRNA decay (NMD), nonstop mRNA decay (NSD), and no-go decay (NGD). NMD is a mechanism that eliminates mRNAs containing premature translation-termination codons (PTCs). In vertebrates, PTCs trigger efficient NMD when located upstream of an exon junction complex (EJC). Upf3, together with Upf1 and Upf2, may signal the presence of the PTC to the 5'end of the transcript, resulting in decapping and rapid exonucleolytic digestion of the mRNA. In the NSD pathway, which targets mRNAs lacking termination codons, the ribosome is believed to translate through the 3' untranslated region and stall at the end of the poly(A) tail. NSD involves an eRF3-like protein, Ski7p, which is hypothesized to bind the empty A site of the ribosome and recruit the exosome to degrade the mRNA from the 3' end. NGD targets mRNAs with stalls in translation elongation for endonucleolytic cleavage in a process involving the Dom34 and Hbs1 proteins.
